Cysteine and methionine metabolism - Syntrophotalea acetylenica
KEGG pathway pace00270
Organism: Syntrophotalea acetylenica (Prokaryotes > Bacteria > Thermodesulfobacteriota > Syntrophotalea)
Derived from the reference map by orthology, which does not show that the pathway is active here.
Class: Metabolism > Amino acid metabolism

Cysteine and methionine are sulfur-containing amino acids. Cysteine is synthesized from serine through different pathways in different organism groups. In bacteria and plants, cysteine is converted from serine (via acetylserine) by transfer of hydrogen sulfide. In animals, methionine-derived homocysteine is used as sulfur source and its condensation product with serine (cystathionine) is converted to cysteine. Cysteine is metabolized to pyruvate in multiple routes. Methionine is an essential amino acid, which animals cannot synthesize. In bacteria and plants, methionine is synthesized from aspartate. S-Adenosylmethionine (SAM), synthesized from methionine and ATP, is a methyl group donor in many important transfer reactions including DNA methylation for regulation of gene expression. SAM may also be used to regenerate methionine in the methionine salvage pathway.

## Cysteine biosynthesis, serine => cysteine (module M00021, complete in this genome)
1) L-Serine <=> O-Acetyl-L-serine. L-Serine + Acetyl-CoA <=> O-Acetyl-L-serine + CoA (R00586, EC 2.3.1.30). Catalysed by serine O-acetyltransferase: A6070_08055.
2) O-Acetyl-L-serine + Hydrogen sulfide => L-Cysteine. O-Acetyl-L-serine + Hydrogen sulfide <=> L-Cysteine + Acetate (R00897, EC 2.5.1.47). Catalysed by cysteine synthase: A6070_03160.

## Methionine biosynthesis, aspartate => homoserine => methionine (module M00017, partly present)
1) L-Aspartate => 4-Phospho-L-aspartate. ATP + L-Aspartate <=> ADP + 4-Phospho-L-aspartate (R00480, EC 2.7.2.4). Catalysed by aspartate kinase: A6070_10400.
2) 4-Phospho-L-aspartate => L-Aspartate 4-semialdehyde. L-Aspartate 4-semialdehyde + Orthophosphate + NADP+ <=> 4-Phospho-L-aspartate + NADPH + H+ (R02291, EC 1.2.1.11). Catalysed by aspartate-semialdehyde dehydrogenase: A6070_08255.
3) L-Aspartate 4-semialdehyde <=> L-Homoserine. L-Homoserine + NAD+ <=> L-Aspartate 4-semialdehyde + NADH + H+ (R01773, EC 1.1.1.3). Catalysed by homoserine dehydrogenase: A6070_05990. Alternatively: L-Homoserine + NADP+ <=> L-Aspartate 4-semialdehyde + NADPH + H+ (R01775, EC 1.1.1.3). Catalysed by homoserine dehydrogenase: A6070_05990.
4) L-Homoserine <=> O-Succinyl-L-homoserine. Succinyl-CoA + L-Homoserine <=> CoA + O-Succinyl-L-homoserine (R01777, EC 2.3.1.46). Catalysed by homoserine O-acetyltransferase/O-succinyltransferase: metX (A6070_13780).
5) O-Succinyl-L-homoserine => L-Cystathionine. Reaction R03260. No gene is listed for this step.
6) From the product of step 3: L-Homoserine => O-Phospho-L-homoserine. Reaction R01771. No gene is listed for this step.
7) O-Phospho-L-homoserine => L-Cystathionine. Reaction R13363. No gene is listed for this step.
8) L-Cystathionine => L-Homocysteine. L-Cystathionine + H2O <=> L-Homocysteine + Ammonia + Pyruvate (R01286, EC 4.4.1.13). Catalysed by cysteine-S-conjugate beta-lyase: A6070_01405.
9) L-Homocysteine => L-Methionine. 5-Methyltetrahydrofolate + L-Homocysteine <=> Tetrahydrofolate + L-Methionine (R00946, EC 2.1.1.13). Catalysed by 5-methyltetrahydrofolate--homocysteine methyltransferase: A6070_13380; methionine synthase / methylenetetrahydrofolate reductase (NADH): A6070_14520.

## Methionine degradation (module M00035, partly present)
1) L-Methionine => S-Adenosyl-L-methionine. Orthophosphate + Diphosphate + S-Adenosyl-L-methionine <=> ATP + L-Methionine + H2O (R00177, EC 2.5.1.6). Catalysed by S-adenosylmethionine synthetase: A6070_08385, A6070_14210.
2) S-Adenosyl-L-methionine => S-Adenosyl-L-homocysteine. Reaction R04858. No gene is listed for this step.
3) S-Adenosyl-L-homocysteine => L-Homocysteine. S-Adenosyl-L-homocysteine + H2O <=> Adenosine + L-Homocysteine (R00192, EC 3.13.2.1). Catalysed by adenosylhomocysteinase: A6070_08370.
4) L-Serine + L-Homocysteine => L-Cystathionine. Reaction R01290. No gene is listed for this step.

## Further reactions
5'-Methylthioadenosine => 5-Methylthio-D-ribose. 5'-Methylthioadenosine + H2O <=> Adenine + 5-Methylthio-D-ribose (R01401, EC 3.2.2.9). Catalysed by adenosylhomocysteine nucleosidase: A6070_04900.
5'-Methylthioadenosine => S-Methyl-5-thio-D-ribose 1-phosphate. 5'-Methylthioadenosine + Orthophosphate <=> Adenine + S-Methyl-5-thio-D-ribose 1-phosphate (R01402, EC 2.4.2.28). Catalysed by 5'-methylthioadenosine phosphorylase: A6070_08845; purine-nucleoside/S-methyl-5'-thioadenosine phosphorylase / adenosine deaminase: A6070_01475.
S-Methyl-5-thio-D-ribose 1-phosphate <=> S-Methyl-5-thio-D-ribulose 1-phosphate (R04420, EC 5.3.1.23). Catalysed by methylthioribose-1-phosphate isomerase: A6070_04345.
S-Adenosyl-L-homocysteine => S-Ribosyl-L-homocysteine. S-Adenosyl-L-homocysteine + H2O <=> S-Ribosyl-L-homocysteine + Adenine (R00194, EC 3.2.2.9). Catalysed by adenosylhomocysteine nucleosidase: A6070_04900.
Methanethiol => L-Methionine. O-Acetyl-L-homoserine + Methanethiol <=> L-Methionine + Acetate (R00651, EC 2.5.1.49). Catalysed by O-acetylhomoserine (thiol)-lyase: A6070_06000.
L-Homoserine => O-Acetyl-L-homoserine. Acetyl-CoA + L-Homoserine <=> CoA + O-Acetyl-L-homoserine (R01776, EC 2.3.1.31). Catalysed by homoserine O-acetyltransferase/O-succinyltransferase: metX.
O-Acetyl-L-homoserine => L-Homocysteine. O-Acetyl-L-homoserine + Hydrogen sulfide <=> L-Homocysteine + Acetate (R01287, EC 2.5.1.49). Catalysed by O-acetylhomoserine (thiol)-lyase: A6070_06000.
O-Acetyl-L-homoserine => L-Homocysteine. O-Acetyl-L-homoserine + Thiosulfate + Thioredoxin + H+ <=> L-Homocysteine + Sulfite + Thioredoxin disulfide + Acetate (R02026). Catalysed by O-acetylhomoserine (thiol)-lyase: A6070_06000.
2-Oxobutanoate <=> (S)-2-Aminobutanoate. (S)-2-Aminobutanoate + 2-Oxoglutarate <=> 2-Oxobutanoate + L-Glutamate (R10991, EC 2.6.1.42). Catalysed by branched-chain amino acid aminotransferase: A6070_02435, A6070_10490.
(S)-2-Aminobutanoate => gamma-L-Glutamyl-L-2-aminobutyrate. ATP + L-Glutamate + (S)-2-Aminobutanoate <=> ADP + Orthophosphate + gamma-L-Glutamyl-L-2-aminobutyrate (R10993, EC 6.3.2.2). Catalysed by glutamate---cysteine ligase: A6070_00570.
L-Cysteine <=> Pyruvate. L-Cysteine + H2O <=> Hydrogen sulfide + Pyruvate + Ammonia (R00782, EC 4.4.1.13). Catalysed by cysteine-S-conjugate beta-lyase: A6070_01405.
3-Sulfino-L-alanine => 3-Sulfinylpyruvate. 3-Sulfino-L-alanine + 2-Oxoglutarate <=> 3-Sulfinylpyruvate + L-Glutamate (R02619, EC 2.6.1.1). Catalysed by aspartate aminotransferase: A6070_08185.
L-Cysteine <=> Mercaptopyruvate. L-Cysteine + 2-Oxoglutarate <=> Mercaptopyruvate + Glutamate (R00896, EC 2.6.1.1). Catalysed by aspartate aminotransferase: A6070_08185.
L-Cysteate <=> 3-Sulfopyruvate. L-Cysteate + 2-Oxoglutarate <=> 3-Sulfopyruvate + L-Glutamate (R02433, EC 2.6.1.1). Catalysed by aspartate aminotransferase: A6070_08185.
L-Cystine => Thiocysteine. L-Cystine + H2O <=> Pyruvate + Ammonia + Thiocysteine (R02408, EC 4.4.1.13). Catalysed by cysteine-S-conjugate beta-lyase: A6070_01405.
3-Phosphonooxypyruvate <=> 3-Phospho-D-glycerate. 3-Phospho-D-glycerate + NAD+ <=> 3-Phosphonooxypyruvate + NADH + H+ (R01513, EC 1.1.1.95). Catalysed by D-3-phosphoglycerate dehydrogenase / 2-oxoglutarate reductase: A6070_00950, A6070_02040, A6070_12580.
O-Phospho-L-serine => L-Cysteine. O-Phospho-L-serine + Hydrogen sulfide <=> L-Cysteine + Orthophosphate (R07274, EC 2.5.1.47). Catalysed by cysteine synthase: A6070_03160.
O-Acetyl-L-serine => S-Sulfo-L-cysteine. O-Acetyl-L-serine + Thiosulfate <=> S-Sulfo-L-cysteine + Acetate (R03132, EC 2.5.1.144). Catalysed by S-sulfo-L-cysteine synthase (O-acetyl-L-serine-dependent): cysM (A6070_01315).
(2R)-3-Sulfolactate <=> 3-Sulfopyruvate. (2R)-3-Sulfolactate + NAD+ <=> 3-Sulfopyruvate + NADH + H+ (R07136, EC 1.1.1.37). Catalysed by malate dehydrogenase: A6070_10105.

## Compounds on the reference map, across all species
S-Adenosyl-L-methionine; S-Adenosyl-L-homocysteine; Pyruvate; L-Alanine; L-Aspartate; Glutathione; Sulfate; L-Serine; L-Methionine; Sulfite; L-Cysteine; 2-Oxobutanoate; L-Homocysteine; 5'-Methylthioadenosine; 3-Phospho-D-glycerate; L-Homoserine; Hydrogen sulfide; Methanethiol; L-Aspartate 4-semialdehyde; L-Cystine; L-Cysteate; 3-Sulfino-L-alanine; D-Cysteine; Mercaptopyruvate; O-Acetyl-L-serine; O-Phospho-L-serine; O-Acetyl-L-homoserine; O-Succinyl-L-homoserine; S-Adenosylmethioninamine; 4-Methylthio-2-oxobutanoic acid; 1-Aminocyclopropane-1-carboxylate; L-Homocystine; Thiocysteine; Dehydroalanine; L-Cystathionine; (S)-2-Aminobutanoate; L-Methionine S-oxide; 4-Phospho-L-aspartate; 5-Methylthio-D-ribose; N-Formylmethionine; 3-Phosphonooxypyruvate; S-Inosyl-L-homocysteine; S-Ribosyl-L-homocysteine; S-Methyl-5-thio-D-ribose 1-phosphate; S-Methyl-5-thio-D-ribulose 1-phosphate; Nicotianamine; Aminoacyl-L-methionine; S-Glutathionyl-L-cysteine; 3-Sulfinylpyruvate; 3-Sulfopyruvate; 3-Mercaptolactate; S-Sulfo-L-cysteine; Ethylene; 3-(Methylthio)propanoate; Sulfur dioxide; 1-Deoxy-D-xylulose 5-phosphate; HSO3-; (S)-3-Sulfolactate; (2R)-3-Sulfolactate; 1,2-Dihydroxy-5-(methylthio)pent-1-en-3-one; 2,3-Diketo-5-methylthiopentyl-1-phosphate; 2-Hydroxy-3-keto-5-methylthiopentenyl-1-phosphate; N-Acyl-L-homoserine lactone; 5'-S-Methyl-5'-thioinosine; gamma-L-Glutamyl-L-2-aminobutyrate; Ophthalmate; S-Methyl-1-thio-D-xylulose 5-phosphate

## Modules complete in this genome
Cysteine biosynthesis, serine => cysteine (M00021)

## Related pathways
Glycolysis / Gluconeogenesis; Alanine, aspartate and glutamate metabolism; Glycine, serine and threonine metabolism; Valine, leucine and isoleucine biosynthesis; Taurine and hypotaurine metabolism; Glutathione metabolism; Pyruvate metabolism; Propanoate metabolism; Pantothenate and CoA biosynthesis; Terpenoid backbone biosynthesis; Sulfur metabolism
